# Carbohydrate metabolism > mannose metabolism > phosphosugar phosphatase

Organism: Gossypium hirsutum
Source: MapMan bin assignment (PLAZA 5.0)

Genes assigned to this bin (4):
- Gohir.A08G160000
- Gohir.D08G180400
- Gohir.A12G211200
- Gohir.D12G213800

Identifier: 3.6.4
Parent bin: Carbohydrate metabolism > mannose metabolism
